A KEGG organism pathway
Organism: Zeus faber (John dory) (Eukaryotes > Animals > Fishes > Zeiformes)
Derived from the reference map by orthology, which does not show that the pathway is active here.
Only part of this genome's gene assignments is listed here.

Genes
  LOC307233820 (307233820): casein kinase II subunit beta [K03115]
  csnk2b (307239868): casein kinase II subunit beta [K03115]
  riok2 (307232573): RIO kinase 2 [K07179; EC 2.7.11.1]
  xrn2 (307227255): 5'-3' exoribonuclease 2 [K12619; EC 3.1.13.-]
  nxt2 (307236176): NTF2-related export protein 1/2 [K14285]
  xpo1a (307229739): exportin-1 [K14290]
  xpo1b (307242604): exportin-1 [K14290]
  nop56 (307230853): nucleolar protein 56 [K14564]

This pathway is Ribosome biogenesis in eukaryotes - Zeus faber (John dory).
KEGG pathway zfa03008
Class: Genetic Information Processing > Translation

Ribosomes are the cellular factories responsible for making proteins. In eukaryotes, ribosome biogenesis involves the production and correct assembly of four rRNAs and about 80 ribosomal proteins. It requires hundreds of factors not present in the mature particle. In the absence of these proteins, ribosome biogenesis is stalled and cell growth is terminated even under optimal growth conditions. The primary pre-rRNA transcript is assembled into the 90S pre-ribosome, which contains both 40S and 60S assembly factors. Within this complex, the pre-rRNA is cleaved. pre-60S ribosomes are subjected to several sequential processing steps in the nucleoplasm involving numerous assembly intermediates before it is exported to the cytoplasm and matured into the 60S ribosomal subunit. The pre-40S ribosome is matured to the small ribosomal subunit in the cytoplasm by cleavage.
